Organism: Frankia canadensis. Proteins placed by automatic annotation (unreviewed entries).

Sub-pathway: XMP from IMP
Step 1 of 1: IMP dehydrogenase (EC 1.1.1.205). Genes: guaB (FRACA_210039, A0A2I2KQL0)
  IMP + NAD(+) + H2O = XMP + NADH + H(+) [RHEA:11708]

Pathway: XMP biosynthesis via de novo pathway (purine metabolism) in Frankia canadensis.
